One subsystem of Path2Models BMID000000142190, a genome-scale metabolic model of Mycosphaerella graminicola (strain CBS 115943 / IPO323): 22 reactions and 16 genes.
The model assigns no subsystems; reactions are grouped by the KEGG pathway of their KEGG reaction, so a group may be only a fragment of its pathway. Arrows are two-way because the pipeline did not curate directions.

- H2O + trans-dec-2-enoyl-CoA <-> (S)-3-hydroxydecanoyl-CoA in the intracellular. (S)-Hydroxydecanoyl-CoA hydro-lyase (EC 4.2.1.17, 4.2.1.74), encoded by MYCGRDRAFT_38857.
- H2O + trans-hex-2-enoyl-CoA <-> (S)-3-hydroxyhexanoyl-CoA in the intracellular. (S)-Hydroxyhexanoyl-CoA hydro-lyase (EC 4.2.1.-, 4.2.1.17, 4.2.1.74), encoded by MYCGRDRAFT_38857.
- H2O + crotonoyl-CoA(4-) <-> (S)-3-hydroxybutanoyl-CoA(4-) in the intracellular. (S)-3-Hydroxybutanoyl-CoA hydro-lyase (EC 4.2.1.-, 4.2.1.116, 4.2.1.17, 4.2.1.55), encoded by MYCGRDRAFT_38857.
- H(+) + NADH(2-) + acetoacetyl-CoA(4-) <-> (S)-3-hydroxybutanoyl-CoA(4-) + NAD(+) in the intracellular. (S)-3-Hydroxybutanoyl-CoA:NAD+ oxidoreductase (EC 1.1.1.157, 1.1.1.211, 1.1.1.35), encoded by MYCGRDRAFT_67700.
- H(+) + NADH(2-) + aldehyde <-> NAD(+) + a primary alcohol in the intracellular. primary_alcohol:NAD+ oxidoreductase (EC 1.1.1.1, 1.1.1.71), encoded by MYCGRDRAFT_101210 or MYCGRDRAFT_16721 or MYCGRDRAFT_54449 or MYCGRDRAFT_67342.
- H2O + aldehyde + NAD(+) <-> 2 H(+) + NADH(2-) + fatty acid anion in the intracellular. Aldehyde:NAD+ oxidoreductase (EC 1.2.1.3, 1.2.1.5), encoded by ALD1 [MYCGRDRAFT_105791].
- 2-hydroxy fatty acid + H2O + an oxidized flavoprotein <-> a reduced flavoprotein + dioxygen + fatty acid anion in the intracellular. Fatty acid,reduced-flaboprotein:oxygen oxidoreductase (RH-hydroxylating or -epoxidizing) (EC 1.14.14.1), encoded by CYP-50 [MYCGRDRAFT_70343].
- CoA + 3-oxohexanoyl-CoA <-> acetyl-CoA(4-) + butanoyl-CoA in the intracellular. butanoyl-CoA:acetyl-CoA C-butanoyltransferase (EC 2.3.1.155, 2.3.1.16, 2.3.1.9), encoded by ERG10 [MYCGRDRAFT_104498] or MYCGRDRAFT_65302.
- CoA + acetoacetyl-CoA(4-) <-> 2 acetyl-CoA(4-) in the intracellular. Acetyl-CoA:acetyl-CoA C-acetyltransferase (EC 2.3.1.16, 2.3.1.9), encoded by ERG10 [MYCGRDRAFT_104498] or MYCGRDRAFT_65302.
- H(+) + crotonoyl-CoA(4-) + FADH2 <-> H(+) + butanoyl-CoA + FAD in the intracellular. Butanoyl-CoA:oxygen 2-oxidoreductase (EC 1.3.3.6, 1.3.8.1, 1.3.8.7, 1.3.99.-, 1.3.99.2, 1.3.99.3), encoded by MYCGRDRAFT_50735.
- H(+) + CO(2) + crotonoyl-CoA(4-) + FADH2 <-> 2 H(+) + glutaryl-CoA(5-) + FAD in the intracellular. Glutaryl-CoA:(acceptor) 2,3-oxidoreductase (decarboxylating) (EC 1.3.8.6, 1.3.99.7), encoded by MYCGRDRAFT_73508.
- diphosphate(3-) + AMP + palmitoyl-CoA <-> palmitate + CoA + ATP in the intracellular. Palmitate:CoA ligase (AMP-forming) (EC 6.2.1.12, 6.2.1.3), encoded by MYCGRDRAFT_68560 or MYCGRDRAFT_86257 or MYCGRDRAFT_15930.
- H(+) + FADH2 + trans-hex-2-enoyl-CoA <-> H(+) + hexanoyl-CoA + FAD in the intracellular. Hexanoyl-CoA:(acceptor) 2,3-oxidoreductase (EC 1.3.3.6, 1.3.8.1, 1.3.8.7, 1.3.8.8, 1.3.99.-, 1.3.99.13, 1.3.99.2, 1.3.99.3), encoded by MYCGRDRAFT_50735 or MYCGRDRAFT_84372.
- H(+) + octanoyl-CoA(4-) + FAD <-> H(+) + FADH2 + trans-oct-2-enoyl-CoA in the intracellular. Octanoyl-CoA:oxygen 2-oxidoreductase (EC 1.3.3.6, 1.3.8.7, 1.3.8.8, 1.3.99.-, 1.3.99.13, 1.3.99.3), encoded by MYCGRDRAFT_50735 or MYCGRDRAFT_84372.
- H2O + trans-oct-2-enoyl-CoA <-> (S)-3-hydroxyoctanoyl-CoA in the intracellular. (S)-Hydroxyoctanoyl-CoA hydro-lyase (EC 4.2.1.17, 4.2.1.74), encoded by MYCGRDRAFT_38857.
- H(+) + FADH2 + trans-dec-2-enoyl-CoA <-> H(+) + decanoyl-CoA + FAD in the intracellular. Decanoyl-CoA:(acceptor) 2,3-oxidoreductase (EC 1.3.3.6, 1.3.8.7, 1.3.8.8, 1.3.99.-, 1.3.99.13, 1.3.99.3), encoded by MYCGRDRAFT_50735 or MYCGRDRAFT_84372.
- H(+) + lauroyl-CoA(4-) + FAD <-> H(+) + FADH2 + trans-dodec-2-enoyl-CoA(4-) in the intracellular. Lauroyl-CoA:(acceptor) 2,3-oxidoreductase (EC 1.3.3.6, 1.3.8.7, 1.3.8.8, 1.3.99.-, 1.3.99.13, 1.3.99.3), encoded by MYCGRDRAFT_50735 or MYCGRDRAFT_84372.
- H2O + trans-dodec-2-enoyl-CoA(4-) <-> (S)-3-hydroxylauroyl-CoA in the intracellular. (S)-3-Hydroxydodecanoyl-CoA hydro-lyase (EC 4.2.1.17, 4.2.1.74), encoded by MYCGRDRAFT_38857.
- H(+) + myristoyl-CoA(4-) + FAD <-> H(+) + FADH2 + trans-tetradec-2-enoyl-CoA in the intracellular. Tetradecanoyl-CoA:(acceptor) 2,3-oxidoreductase (EC 1.3.3.6, 1.3.8.7, 1.3.8.8, 1.3.8.9, 1.3.99.-, 1.3.99.13, 1.3.99.3), encoded by MYCGRDRAFT_50735 or MYCGRDRAFT_84372.
- H2O + trans-tetradec-2-enoyl-CoA <-> (S)-3-hydroxytetradecanoyl-CoA in the intracellular. (S)-3-Hydroxytetradecanoyl-CoA hydro-lyase (EC 4.2.1.17, 4.2.1.74), encoded by MYCGRDRAFT_38857.
- H(+) + palmitoyl-CoA + FAD <-> H(+) + FADH2 + (E)-hexadec-2-enoyl-CoA in the intracellular. Palmitoyl-CoA:oxygen 2-oxidoreductase (EC 1.3.3.6, 1.3.8.7, 1.3.8.8, 1.3.8.9, 1.3.99.-, 1.3.99.13, 1.3.99.3), encoded by MYCGRDRAFT_50735 or MYCGRDRAFT_84372.
- H2O + (E)-hexadec-2-enoyl-CoA <-> (S)-3-hydroxypalmitoyl-CoA in the intracellular. (S)-3-Hydroxyhexadecanoyl-CoA hydro-lyase (EC 4.2.1.17, 4.2.1.74), encoded by MYCGRDRAFT_38857.

Genes: MYCGRDRAFT_38857, ERG10, MYCGRDRAFT_65302, MYCGRDRAFT_101210, MYCGRDRAFT_16721, MYCGRDRAFT_54449, MYCGRDRAFT_67342, MYCGRDRAFT_73508, ALD1, CYP-50, MYCGRDRAFT_68560, MYCGRDRAFT_86257, MYCGRDRAFT_15930, MYCGRDRAFT_50735, MYCGRDRAFT_84372, MYCGRDRAFT_67700

Subsystem: Fatty acid degradation